Photosystem I in Candidatus Thioglobus NP1

Genome GCF_003326015.1 (Gammaproteobacteria); 1 of 17 orthologous groups present.

- Ycf37, Photosystem I assembly protein Ycf37, contains TPR repeats (COG5714): CRN91_RS07185 (WP_114115750.1, 362 aa)
Not found in this genome: PsaA (COG5701), PsaB (COG5702), PsaC (COG5703), PsaD (COG5704), PsaE (COG5705), PsaF (COG5706), PsaI (COG5707), PsaJ (COG5708), PsaK (COG5709), PsaL (COG5710), PsaM (COG5711), Ycf4 (COG5712), Ycf3 (COG5713), Ycf33 (COG5715), LHCA5 (COG5743), PsaX (COG5745)
